IMP biosynthesis via de novo pathway in Hoskinsella hominis

Class: Purine metabolism. Proteins placed by automatic annotation (unreviewed entries).

Sub-pathway: IMP from 5-formamido-1-(5-phospho-D-ribosyl)imidazole-4-carboxamide
Step 1 of 1: IMP cyclohydrolase (EC 3.5.4.10); phosphoribosylaminoimidazolecarboxamide formyltransferase (EC 2.1.2.3). Genes: purH (H9Q80_04695, A0A7G9GR22)
  IMP + H2O = 5-formamido-1-(5-phospho-D-ribosyl)imidazole-4-carboxamide [RHEA:18445]
  (6R)-10-formyltetrahydrofolate + 5-amino-1-(5-phospho-beta-D-ribosyl)imidazole-4-carboxamide = 5-formamido-1-(5-phospho-D-ribosyl)imidazole-4-carboxamide + (6S)-5,6,7,8-tetrahydrofolate [RHEA:22192]

Sub-pathway: N(1)-(5-phospho-D-ribosyl)glycinamide from 5-phospho-alpha-D-ribose 1-diphosphate
Step 1 of 2: amidophosphoribosyltransferase (EC 2.4.2.14). Genes: H9Q80_11795 (A0A7G9GJH8)
  5-phospho-beta-D-ribosylamine + L-glutamate + diphosphate = 5-phospho-alpha-D-ribose 1-diphosphate + L-glutamine + H2O [RHEA:14905]
Step 2 of 2: phosphoribosylamine--glycine ligase (EC 6.3.4.13). Genes: purD (H9Q80_07710, A0A7G9GSN2)
  5-phospho-beta-D-ribosylamine + glycine + ATP = N(1)-(5-phospho-beta-D-ribosyl)glycinamide + ADP + phosphate + H(+) [RHEA:17453]

Sub-pathway: N(2)-formyl-N(1)-(5-phospho-D-ribosyl)glycinamide from N(1)-(5-phospho-D-ribosyl)glycinamide (10-formyl THF route)
Step 1 of 1: phosphoribosylglycinamide formyltransferase 1 (EC 2.1.2.2). Genes: purN (H9Q80_04700, A0A7G9GR23)
  N(1)-(5-phospho-beta-D-ribosyl)glycinamide + (6R)-10-formyltetrahydrofolate = N(2)-formyl-N(1)-(5-phospho-beta-D-ribosyl)glycinamide + (6S)-5,6,7,8-tetrahydrofolate + H(+) [RHEA:15053]

Sub-pathway: 5-amino-1-(5-phospho-D-ribosyl)imidazole from N(2)-formyl-N(1)-(5-phospho-D-ribosyl)glycinamide
Step 2 of 2: phosphoribosylformylglycinamidine cyclo-ligase (EC 6.3.3.1). Genes: purM (H9Q80_04705, A0A7G9GR24)
  2-formamido-N(1)-(5-O-phospho-beta-D-ribosyl)acetamidine + ATP = 5-amino-1-(5-phospho-beta-D-ribosyl)imidazole + ADP + phosphate + H(+) [RHEA:23032]

Sub-pathway: 5-amino-1-(5-phospho-D-ribosyl)imidazole-4-carboxylate from 5-amino-1-(5-phospho-D-ribosyl)imidazole (N5-CAIR route)
Step 2 of 2: 5-(carboxyamino)imidazole ribonucleotide mutase (EC 5.4.99.18). Genes: purE (H9Q80_04720, A0A7G9GR27)
  5-carboxyamino-1-(5-phospho-D-ribosyl)imidazole + H(+) = 5-amino-1-(5-phospho-D-ribosyl)imidazole-4-carboxylate [RHEA:13193]

Sub-pathway: 5-amino-1-(5-phospho-D-ribosyl)imidazole-4-carboxamide from 5-amino-1-(5-phospho-D-ribosyl)imidazole-4-carboxylate
Step 1 of 2: phosphoribosylaminoimidazolesuccinocarboxamide synthase (EC 6.3.2.6). Genes: purC (H9Q80_17420, A0A7G9GMG7), purC (H9Q80_17425, A0A7G9GMG8)
  5-amino-1-(5-phospho-D-ribosyl)imidazole-4-carboxylate + L-aspartate + ATP = (2S)-2-[5-amino-1-(5-phospho-beta-D-ribosyl)imidazole-4-carboxamido]succinate + ADP + phosphate + 2 H(+) [RHEA:22628]
Step 2 of 2: adenylosuccinate lyase (EC 4.3.2.2). Genes: H9Q80_17430 (A0A7G9GMG9)
  (2S)-2-[5-amino-1-(5-phospho-beta-D-ribosyl)imidazole-4-carboxamido]succinate = 5-amino-1-(5-phospho-beta-D-ribosyl)imidazole-4-carboxamide + fumarate [RHEA:23920]
  N(6)-(1,2-dicarboxyethyl)-AMP = fumarate + AMP [RHEA:16853]
